Nicotinate and nicotinamide metabolism - Chlamydia buteonis
KEGG pathway cbue00760
Organism: Chlamydia buteonis (Prokaryotes > Bacteria > Chlamydiota > Chlamydia)
The steps and any description are KEGG's general ones. This genome's genes are matched to them by orthology.
Class: Metabolism > Metabolism of cofactors and vitamins

## Reactions
Nicotinate D-ribonucleotide => Nicotinate D-ribonucleoside. Nicotinate D-ribonucleotide + H2O <=> Nicotinate D-ribonucleoside + Orthophosphate (R03346, EC 3.1.3.5). Catalysed by 5'/3'-nucleotidase: surE (HBN95_02905).
Nicotinamide D-ribonucleotide => Nicotinamide-beta-riboside. Nicotinamide D-ribonucleotide + H2O <=> Nicotinamide-beta-riboside + Orthophosphate (R02323, EC 3.1.3.5). Catalysed by 5'/3'-nucleotidase: surE.
